Protein glycosylation in Aspergillus flavus NRRL3357

Class: Protein modification. Proteins placed by automatic annotation (unreviewed entries).

Member: UDP-N-acetylglucosamine--dolichyl-phosphate N-acetylglucosaminephosphotransferase (EC 2.7.8.15). Genes: F9C07_2282380 (A0A7U2MMK5)
  a di-trans,poly-cis-dolichyl phosphate + UDP-N-acetyl-alpha-D-glucosamine = an N-acetyl-alpha-D-glucosaminyl-diphospho-di-trans,poly-cis-dolichol + UMP [RHEA:13289]
Member: dolichyldiphosphatase (EC 3.6.1.43). Genes: F9C07_2163410 (A0A7G5KA13)
  a di-trans,poly-cis-dolichyl diphosphate + H2O = a di-trans,poly-cis-dolichyl phosphate + phosphate + H(+) [RHEA:14385]
Member: dolichyl-phosphate-mannose--protein mannosyltransferase (EC 2.4.1.109). Genes: F9C07_4482 (B8N8F2)
  a di-trans,poly-cis-dolichyl beta-D-mannosyl phosphate + L-seryl-[protein] = 3-O-(alpha-D-mannosyl)-L-seryl-[protein] + a di-trans,poly-cis-dolichyl phosphate + H(+) [RHEA:17377]
  a di-trans,poly-cis-dolichyl beta-D-mannosyl phosphate + L-threonyl-[protein] = 3-O-(alpha-D-mannosyl)-L-threonyl-[protein] + a di-trans,poly-cis-dolichyl phosphate + H(+) [RHEA:53396]
Member: dolichyl-phosphate beta-D-mannosyltransferase (EC 2.4.1.83). Genes: F9C07_2605 (B8N1S6)
  a di-trans,poly-cis-dolichyl phosphate + GDP-alpha-D-mannose = a di-trans,poly-cis-dolichyl beta-D-mannosyl phosphate + GDP [RHEA:21184]
Member: dolichyl-diphosphooligosaccharide--protein glycotransferase (EC 2.4.99.18). Genes: F9C07_2287508 (B8NYJ0)
  a di-trans,poly-cis-dolichyl diphosphooligosaccharide + L-asparaginyl-[protein] = N(4)-(oligosaccharide-(1->4)-N-acetyl-beta-D-glucosaminyl-(1->4)-N-acetyl-beta-D-glucosaminyl)-L-asparaginyl-[protein] + a di-trans,poly-cis-dolichyl diphosphate + H(+) [RHEA:22980]
Member: GDP-Man:Man2GlcNAc2-PP-dolichol alpha-1,6-mannosyltransferase (EC 2.4.1.257); GDP-Man:Man1GlcNAc2-PP-dolichol alpha-1,3-mannosyltransferase (EC 2.4.1.132). Genes: F9C07_9120 (A0A7U2QVZ0)
  an alpha-D-Man-(1->3)-beta-D-Man-(1->4)-beta-D-GlcNAc-(1->4)-alpha-D-GlcNAc-diphospho-di-trans,poly-cis-dolichol + GDP-alpha-D-mannose = an alpha-D-Man-(1->3)-[alpha-D-Man-(1->6)]-beta-D-Man-(1->4)-beta-D-GlcNAc-(1->4)-alpha-D-GlcNAc-diphospho-di-trans,poly-cis-dolichol + GDP + H(+) [RHEA:29519]
  a beta-D-Man-(1->4)-beta-D-GlcNAc-(1->4)-alpha-D-GlcNAc-diphospho-di-trans,poly-cis-dolichol + GDP-alpha-D-mannose = an alpha-D-Man-(1->3)-beta-D-Man-(1->4)-beta-D-GlcNAc-(1->4)-alpha-D-GlcNAc-diphospho-di-trans,poly-cis-dolichol + GDP + H(+) [RHEA:29515]
Member: GDP-Man:Man3GlcNAc2-PP-dolichol alpha-1,2-mannosyltransferase (EC 2.4.1.131). Genes: F9C07_9849 (A0A7U2MDF4)
  an alpha-D-Man-(1->3)-[alpha-D-Man-(1->6)]-beta-D-Man-(1->4)-beta-D-GlcNAc-(1->4)-alpha-D-GlcNAc-diphospho-di-trans,poly-cis-dolichol + 2 GDP-alpha-D-mannose = an alpha-D-Man-(1->2)-alpha-D-Man-(1->2)-alpha-D-Man-(1->3)-[alpha-D-Man-(1->6)]-beta-D-Man-(1->4)-beta-D-GlcNAc-(1->4)-alpha-D-GlcNAc-diphospho-di-trans,poly-cis-dolichol + 2 GDP + 2 H(+) [RHEA:29523]
Member: dolichyl-P-Man:Man5GlcNAc2-PP-dolichol alpha-1,3-mannosyltransferase (EC 2.4.1.258). Genes: F9C07_8987 (A0A7U2QTZ1)
  an alpha-D-Man-(1->2)-alpha-D-Man-(1->2)-alpha-D-Man-(1->3)-[alpha-D-Man-(1->6)]-beta-D-Man-(1->4)-beta-D-GlcNAc-(1->4)-alpha-D-GlcNAc-diphospho-di-trans,poly-cis-dolichol + a di-trans,poly-cis-dolichyl beta-D-mannosyl phosphate = an alpha-D-Man-(1->2)-alpha-D-Man-(1->2)-alpha-D-Man-(1->3)-[alpha-D-Man-(1->3)-alpha-D-Man-(1->6)]-beta-D-Man-(1->4)-beta-D-GlcNAc-(1->4)-alpha-D-GlcNAc-diphospho-di-trans,poly-cis-dolichol + a di-trans,poly-cis-dolichyl phosphate + H(+) [RHEA:29527]
Member: dolichyl-P-Man:Man7GlcNAc2-PP-dolichol alpha-1,6-mannosyltransferase (EC 2.4.1.260). Genes: F9C07_11141 (B8NSV7)
  an alpha-D-Man-(1->2)-alpha-D-Man-(1->2)-alpha-D-Man-(1->3)-[alpha-D-Man-(1->2)-alpha-D-Man-(1->3)-alpha-D-Man-(1->6)]-beta-D-Man-(1->4)-beta-D-GlcNAc-(1->4)-alpha-D-GlcNAc-diphospho-di-trans,poly-cis-dolichol + a di-trans,poly-cis-dolichyl beta-D-mannosyl phosphate = an alpha-D-Man-(1->2)-alpha-D-Man-(1->2)-alpha-D-Man-(1->3)-[alpha-D-Man-(1->2)-alpha-D-Man-(1->3)-[alpha-D-Man-(1->6)]-alpha-D-Man-(1->6)]-beta-D-Man-(1->4)-beta-D-GlcNAc-(1->4)-alpha-D-GlcNAc-diphospho-di-trans,poly-cis-dolichol + a di-trans,poly-cis-dolichyl phosphate + H(+) [RHEA:29535]
Member: dolichyl-P-Glc:Glc2Man9GlcNAc2-PP-dolichol alpha-1,2-glucosyltransferase (EC 2.4.1.256). Genes: F9C07_7269 (A0A7U2MME6)
  an alpha-D-Glc-(1->3)-alpha-D-Glc-(1->3)-alpha-D-Man-(1->2)-alpha-D-Man-(1->2)-alpha-D-Man-(1->3)-[alpha-D-Man-(1->2)-alpha-D-Man-(1->3)-[alpha-D-Man-(1->2)-alpha-D-Man-(1->6)]-alpha-D-Man-(1->6)]-beta-D-Man-(1->4)-beta-D-GlcNAc-(1->4)-alpha-D-GlcNAc-diphospho-di-trans,poly-cis-dolichol + a di-trans,poly-cis-dolichyl beta-D-glucosyl phosphate = a alpha-D-Glc-(1->2)-alpha-D-Glc-(1->3)-alpha-D-Glc-(1->3)-alpha-D-Man-(1->2)-alpha-D-Man-(1->2)-alpha-D-Man-(1->3)-[alpha-D-Man-(1->2)-alpha-D-Man-(1->3)-[alpha-D-Man-(1->2)-alpha-D-Man-(1->6)]-alpha-D-Man-(1->6)]-beta-D-Man-(1->4)-beta-D-GlcNAc-(1->4)-alpha-D-GlcNAc-diphospho-di-trans,poly-cis-dolichol + a di-trans,poly-cis-dolichyl phosphate + H(+) [RHEA:29543]
Member: dolichyl-P-Glc:Glc1Man9GlcNAc2-PP-dolichol alpha-1,3-glucosyltransferase (EC 2.4.1.265). Genes: F9C07_10336 (A0A7U2MVY0)
  an alpha-D-Glc-(1->3)-alpha-D-Man-(1->2)-alpha-D-Man-(1->2)-alpha-D-Man-(1->3)-[alpha-D-Man-(1->2)-alpha-D-Man-(1->3)-[alpha-D-Man-(1->2)-alpha-D-Man-(1->6)]-alpha-D-Man-(1->6)]-beta-D-Man-(1->4)-beta-D-GlcNAc-(1->4)-alpha-D-GlcNAc-diphospho-di-trans,poly-cis-dolichol + a di-trans,poly-cis-dolichyl beta-D-glucosyl phosphate = an alpha-D-Glc-(1->3)-alpha-D-Glc-(1->3)-alpha-D-Man-(1->2)-alpha-D-Man-(1->2)-alpha-D-Man-(1->3)-[alpha-D-Man-(1->2)-alpha-D-Man-(1->3)-[alpha-D-Man-(1->2)-alpha-D-Man-(1->6)]-alpha-D-Man-(1->6)]-beta-D-Man-(1->4)-beta-D-GlcNAc-(1->4)-alpha-D-GlcNAc-diphospho-di-trans,poly-cis-dolichol + a di-trans,poly-cis-dolichyl phosphate + H(+) [RHEA:31307]
Member: ditrans,polycis-polyprenyl diphosphate synthase [(2E,6E)-farnesyl diphosphate specific] (EC 2.5.1.87). Genes: F9C07_2287445 (A0A7U2R1R5)
  n isopentenyl diphosphate + (2E,6E)-farnesyl diphosphate = a di-trans,poly-cis-polyprenyl diphosphate + n diphosphate [RHEA:53008]
Member: dolichyl-phosphate-mannose--protein mannosyltransferase (EC 2.4.1.109). Genes: F9C07_4149 (A0A7U2MVL4), F9C07_2235833 (A0A7U2N2D7)
  a di-trans,poly-cis-dolichyl beta-D-mannosyl phosphate + L-threonyl-[protein] = 3-O-(alpha-D-mannosyl)-L-threonyl-[protein] + a di-trans,poly-cis-dolichyl phosphate + H(+) [RHEA:53396]
  a di-trans,poly-cis-dolichyl beta-D-mannosyl phosphate + L-seryl-[protein] = 3-O-(alpha-D-mannosyl)-L-seryl-[protein] + a di-trans,poly-cis-dolichyl phosphate + H(+) [RHEA:17377]
Member: mannosyl-oligosaccharide 1,2-alpha-mannosidase (EC 3.2.1.113). Genes: F9C07_3119 (A0A7G5JVJ5), F9C07_6868 (A0A7U2MGX6)
  N(4)-(alpha-D-Man-(1->2)-alpha-D-Man-(1->2)-alpha-D-Man-(1->3)-[alpha-D-Man-(1->2)-alpha-D-Man-(1->3)-[alpha-D-Man-(1->2)-alpha-D-Man-(1->6)]-alpha-D-Man-(1->6)]-beta-D-Man-(1->4)-beta-D-GlcNAc-(1->4)-beta-D-GlcNAc)-L-asparaginyl-[protein] (N-glucan mannose isomer 9A1,2,3B1,2,3) + 4 H2O = N(4)-(alpha-D-Man-(1->3)-[alpha-D-Man-(1->3)-[alpha-D-Man-(1->6)]-alpha-D-Man-(1->6)]-beta-D-Man-(1->4)-beta-D-GlcNAc-(1->4)-beta-D-GlcNAc)-L-asparaginyl-[protein] (N-glucan mannose isomer 5A1,2) + 4 beta-D-mannose [RHEA:56008]
  N(4)-(alpha-D-Man-(1->2)-alpha-D-Man-(1->2)-alpha-D-Man-(1->3)-[alpha-D-Man-(1->3)-[alpha-D-Man-(1->2)-alpha-D-Man-(1->6)]-alpha-D-Man-(1->6)]-beta-D-Man-(1->4)-beta-D-GlcNAc-(1->4)-beta-D-GlcNAc)-L-asparaginyl-[protein] (N-glucan mannose isomer 8A1,2,3B1,3) + 3 H2O = N(4)-(alpha-D-Man-(1->3)-[alpha-D-Man-(1->3)-[alpha-D-Man-(1->6)]-alpha-D-Man-(1->6)]-beta-D-Man-(1->4)-beta-D-GlcNAc-(1->4)-beta-D-GlcNAc)-L-asparaginyl-[protein] (N-glucan mannose isomer 5A1,2) + 3 beta-D-mannose [RHEA:56028]
Member: polyprenal reductase (EC 1.3.1.94). Genes: F9C07_11070 (A0A7U2QZS4)
  a di-trans,poly-cis-dolichal + NADP(+) = a di-trans,poly-cis-polyprenal + NADPH + H(+) [RHEA:80727]
Other members. Genes: F9C07_828 (B8MYA9), F9C07_2277208 (B8NPC4), F9C07_2286673 (B8NTL9), F9C07_2286629 (B8NTS3), F9C07_2281208 (B8NZ09), F9C07_2280840 (A0A7G5KHF1), F9C07_2226 (A0A7U2MFL3), F9C07_1979 (A0A7U2MG47), F9C07_3641 (A0A7U2MTY3), F9C07_1766615 (A0A7U2N242), F9C07_2281861 (A0A7U2QV94), F9C07_2280265 (A0A7U2QY61)
